Organism: Acidithiobacillus marinus. Proteins placed by automatic annotation (unreviewed entries).

Sub-pathway: CDP-diacylglycerol from sn-glycerol 3-phosphate
Step 3 of 3: phosphatidate cytidylyltransferase (EC 2.7.7.41). Genes: B1757_11015 (A0A2I1DK37)
  a 1,2-diacyl-sn-glycero-3-phosphate + CTP + H(+) = a CDP-1,2-diacyl-sn-glycerol + diphosphate [RHEA:16229]

Pathway: CDP-diacylglycerol biosynthesis (phospholipid metabolism) in Acidithiobacillus marinus.
